MYO16: predicted functional interactions
Reactome functional interaction network. Organism: Homo sapiens.

MYO16 has a predicted functional interaction (classifier score) with NCKAP1 (0.91), PIK3R1 (0.91).